Agmatine biosynthesis in Hibiscus syriacus

Class: Amine and polyamine biosynthesis. Proteins placed by automatic annotation (unreviewed entries).

Sub-pathway: agmatine from L-arginine
Step 1 of 1: arginine decarboxylase (EC 4.1.1.19). Genes: F3Y22_tig00117048pilonHSYRG00026 (A0A6A2WX90), F3Y22_tig00113294pilonHSYRG00004 (A0A6A2X622), F3Y22_tig00112411pilonHSYRG00089 (A0A6A2XY88), F3Y22_tig00110893pilonHSYRG00206 (A0A6A2ZF65), F3Y22_tig00110597pilonHSYRG00636 (A0A6A3A498), F3Y22_tig00008386pilonHSYRG00089 (A0A6A3CEG4)
  L-arginine + H(+) = agmatine + CO2 [RHEA:17641]
